Folate biosynthesis - Pyrococcus furiosus DSM 3638
KEGG pathway pfu00790
Organism: Pyrococcus furiosus DSM 3638 (Prokaryotes > Archaea > Methanobacteriota > Pyrococcus)
The steps and any description are KEGG's general ones. This genome's genes are matched to them by orthology.
Class: Metabolism > Metabolism of cofactors and vitamins

Molybdenum cofactor biosynthesis, GTP => molybdenum cofactor (module M00880, complete in this genome):
Step 1: GTP => (8S)-3',8-Cyclo-7,8-dihydroguanosine 5'-triphosphate. GTP + S-Adenosyl-L-methionine + Reduced acceptor <=> (8S)-3',8-Cyclo-7,8-dihydroguanosine 5'-triphosphate + 5'-Deoxyadenosine + L-Methionine + Acceptor (R09394, EC 4.1.99.22). Catalysed by GTP 3',8-cyclase: PF0090.
Step 2: (8S)-3',8-Cyclo-7,8-dihydroguanosine 5'-triphosphate => Precursor Z. (8S)-3',8-Cyclo-7,8-dihydroguanosine 5'-triphosphate + H2O <=> Precursor Z + Diphosphate (R11372, EC 4.6.1.17). Catalysed by cyclic pyranopterin monophosphate synthase: PF1854.
Step 3: Precursor Z => Molybdopterin. Precursor Z + 2 Thiocarboxy-[sulfur-carrier protein] <=> Molybdopterin + 2 Sulfur-carrier protein (R09395, EC 2.8.1.12). Catalysed by molybdopterin synthase catalytic subunit: PF0100.
Step 4: Molybdopterin => Adenylated molybdopterin. ATP + Molybdopterin <=> Diphosphate + Adenylated molybdopterin (R09726, EC 2.7.7.75). Catalysed by molybdopterin adenylyltransferase: PF0372.
Step 5: Adenylated molybdopterin => Molybdoenzyme molybdenum cofactor. Adenylated molybdopterin + Molybdate <=> Molybdoenzyme molybdenum cofactor + AMP + H2O (R09735, EC 2.10.1.1). Catalysed by molybdopterin molybdotransferase: PF0542, PF1783.

Further reactions:
7,8-Dihydroneopterin 3'-triphosphate => 7,8-Dihydroneopterin. 7,8-Dihydroneopterin 3'-triphosphate + 3 H2O <=> 7,8-Dihydroneopterin + 3 Orthophosphate (R04620, EC 3.1.3.1). Catalysed by alkaline phosphatase: PF1004.
6-(Hydroxymethyl)-7,8-dihydropterin => 6-Hydroxymethyl-7,8-dihydropterin diphosphate. ATP + 6-(Hydroxymethyl)-7,8-dihydropterin <=> AMP + 6-Hydroxymethyl-7,8-dihydropterin diphosphate (R03503, EC 2.7.6.3). Catalysed by 2-amino-4-hydroxy-6-hydroxymethyldihydropteridine diphosphokinase: PF0930.
6-(Hydroxymethyl)-7,8-dihydropterin => Dihydropteroate. 6-(Hydroxymethyl)-7,8-dihydropterin + 4-Aminobenzoate <=> Dihydropteroate + H2O (R03066, EC 2.5.1.15). Catalysed by dihydropteroate synthase: PF1296.
6-Hydroxymethyl-7,8-dihydropterin diphosphate => Dihydropteroate. 6-Hydroxymethyl-7,8-dihydropterin diphosphate + 4-Aminobenzoate <=> Diphosphate + Dihydropteroate (R03067, EC 2.5.1.15). Catalysed by dihydropteroate synthase: PF1296.
GTP => 2,5-Diamino-6-(5-phospho-D-ribosylamino)pyrimidin-4(3H)-one. GTP + 4 H2O <=> Formate + 2,5-Diamino-6-(5-phospho-D-ribosylamino)pyrimidin-4(3H)-one + 2 Orthophosphate (R00425, EC 3.5.4.25). Catalysed by 3,4-dihydroxy 2-butanone 4-phosphate synthase / GTP cyclohydrolase II: PF0064.
7,8-Dihydroneopterin 3'-triphosphate => 6-Carboxy-5,6,7,8-tetrahydropterin. 7,8-Dihydroneopterin 3'-triphosphate + H2O <=> 6-Carboxy-5,6,7,8-tetrahydropterin + Acetaldehyde + Triphosphate (R09959, EC 4.1.2.50). Catalysed by 6-pyruvoyltetrahydropterin/6-carboxytetrahydropterin synthase: PF0219.
6-Carboxy-5,6,7,8-tetrahydropterin => 7-Carboxy-7-carbaguanine. 6-Carboxy-5,6,7,8-tetrahydropterin <=> 7-Carboxy-7-carbaguanine + Ammonia (R10002, EC 4.3.99.3). Catalysed by 7-carboxy-7-deazaguanine synthase: PF1277.
7-Carboxy-7-carbaguanine => 7-Cyano-7-carbaguanine. 2 ATP + Ammonia + 7-Carboxy-7-carbaguanine <=> 2 AMP + 2 Diphosphate + 7-Cyano-7-carbaguanine (R09978, EC 6.3.4.20). Catalysed by 7-cyano-7-deazaguanine synthase: PF0048.
7,8-Dihydroneopterin 3'-triphosphate => 6-Pyruvoyltetrahydropterin. 7,8-Dihydroneopterin 3'-triphosphate <=> 6-Pyruvoyltetrahydropterin + Triphosphate (R04286, EC 4.2.3.12). Catalysed by 6-pyruvoyltetrahydropterin/6-carboxytetrahydropterin synthase: PF0219.
GTP => 7,8-Dihydroneopterin 2',3'-cyclic phosphate. GTP + H2O <=> 7,8-Dihydroneopterin 2',3'-cyclic phosphate + Formate + Diphosphate (R10348, EC 3.5.4.39). Catalysed by GTP cyclohydrolase IV: PF1832.
Dihydroneopterin phosphate => 6-(Hydroxymethyl)-7,8-dihydropterin. Dihydroneopterin phosphate <=> 6-(Hydroxymethyl)-7,8-dihydropterin + Glycolaldehyde phosphate (R11718, EC 4.1.2.59). Catalysed by dihydroneopterin phosphate aldolase: PF1278.
4-(beta-D-Ribofuranosyl)aniline 5'-phosphate + 6-Hydroxymethyl-7,8-dihydropterin diphosphate => N-[(7,8-Dihydropterin-6-yl)methyl]-4-(beta-D-ribofuranosyl)aniline 5'-phosphate. 6-Hydroxymethyl-7,8-dihydropterin diphosphate + 4-(beta-D-Ribofuranosyl)aniline 5'-phosphate <=> N-[(7,8-Dihydropterin-6-yl)methyl]-4-(beta-D-ribofuranosyl)aniline 5'-phosphate + Diphosphate (R10339, EC 2.5.1.105). Catalysed by 7,8-dihydropterin-6-yl-methyl-4-(beta-D-ribofuranosyl)aminobenzene 5'-phosphate synthase: PF2022.
Molybdoenzyme molybdenum cofactor => Guanylyl molybdenum cofactor. Molybdoenzyme molybdenum cofactor + GTP <=> Guanylyl molybdenum cofactor + Diphosphate (R11581, EC 2.7.7.77). Catalysed by molybdenum cofactor guanylyltransferase: PF0618.
5-Phospho-alpha-D-ribose 1-diphosphate + 4-Hydroxybenzoate => 4-(beta-D-Ribofuranosyl)phenol 5'-phosphate. 5-Phospho-alpha-D-ribose 1-diphosphate + 4-Hydroxybenzoate <=> 4-(beta-D-Ribofuranosyl)phenol 5'-phosphate + CO2 + Diphosphate (R11102, EC 2.4.2.54). Catalysed by beta-ribofuranosylaminobenzene 5'-phosphate synthase: PF0903.

Modules complete in this genome:
Molybdenum cofactor biosynthesis, GTP => molybdenum cofactor (M00880)
